One subsystem of 263819.5 (emmamglass/ProbioticsAndWomensHealth), a genome-scale metabolic model of Yersinia aleksiciae: 31 reactions and 39 genes.
The model file names no subsystems; reactions are grouped by the subsystem or pathway that their identifiers have in BiGG, VMH, KEGG or MetaCyc, so a group may be only a fragment of its pathway.
Gene identifiers with a prefix, such as yak:ACZ76_10510, appear to be sequence matches in KEGG and can belong to other species.

1. S-Adenosyl-L-Methione:Demethylmenaquinone Methyltransferase, EC 2.1.1.163
   2dmmq7 + S-Adenosyl-L-methionine <=> S-Adenosyl-homocysteine + H+ + mql7  (cytosol)
   Genes: yak:ACZ76_10510 or tar:TALC_01106

2. R05614, EC 2.1.1.64
   2-Octaprenyl-3-methyl-5-hydroxy-6-methoxy-1,4-benzoquinone + S-Adenosyl-L-methionine <=> Ubiquinone-8 + S-Adenosyl-homocysteine + 3 H+  (cytosol)
   Genes: kot:EH164_07310 or psin:CAK95_10385 or yak:ACZ76_15730 or sphm:G432_17560 or dcb:C3Y92_02470 or aft:BBF96_13790

3. S-Adenosyl-L-Methionine:3-(All-Trans-Octaprenyl)Benzene-1,2-Diol 2-O-Methyltransferase, EC 2.1.1.222
   2-Octaprenyl-6-hydroxyphenol + S-Adenosyl-L-methionine <=> 2-Octaprenyl-6-methoxyphenol + S-Adenosyl-homocysteine + H+  (cytosol)
   Genes: kot:EH164_07310 or psin:CAK95_10385 or yak:ACZ76_15730 or sphm:G432_17560 or dcb:C3Y92_02470 or aft:BBF96_13790

4. S-Adenosyl-L-Methionine:3-Polyprenylcatechol 1-O-Methyltransferase;, EC 2.1.1.-, 2.1.1.222
   3-Polyprenylcatechol + S-Adenosyl-L-methionine <=> 2-Polyprenyl-6-methoxyphenol + S-Adenosyl-homocysteine + H+  (cytosol)
   Genes: kot:EH164_07310 or psin:CAK95_10385 or yak:ACZ76_15730 or sphm:G432_17560 or dcb:C3Y92_02470 or aft:BBF96_13790

5. R08781, EC 2.1.1.114, 2.1.1.64
   2-Polyprenyl-3-methyl-5-hydroxy-6-methoxy-1,4-benzoquinone + S-Adenosyl-L-methionine <=> Q + S-Adenosyl-homocysteine  (cytosol)
   Genes: kot:EH164_07310 or psin:CAK95_10385 or yak:ACZ76_15730 or sphm:G432_17560 or dcb:C3Y92_02470 or aft:BBF96_13790

6. R08774, EC 2.1.1.201
   2-Polyprenyl-6-methoxy-1,4-benzoquinone + S-Adenosyl-L-methionine <=> 2-Polyprenyl-3-methyl-6-methoxy-1,4-benzoquinone + S-Adenosyl-homocysteine + H+  (cytosol)
   Genes: yak:ACZ76_10510 or tar:TALC_01106

7. S-adenosyl-L-methione:demethylmenaquinol methyltransferase, EC 2.1.1.163
   Demethylmenaquinol + S-Adenosyl-L-methionine <=> S-Adenosyl-homocysteine + H+ + Menaquinol  (cytosol)
   Genes: yak:ACZ76_10510 or tar:TALC_01106

8. Nadh:Menaquinone Oxidoreductase, EC 1.6.5.2
   mql7 + NADH + H+ <=> Menaquinol + NAD  (cytosol)
   Genes: meth:MBMB1_1731 or yak:ACZ76_00845 or esj:SJ05684_b55300 or cvi:CV_0290 or dgi:Desgi_2643 or yak:ACZ76_00435 or dat:HRM2_16600

9. R08775, EC 1.14.13.-
   NADPH + O2 + 2-Polyprenyl-3-methyl-6-methoxy-1,4-benzoquinone <=> 2-Polyprenyl-3-methyl-5-hydroxy-6-methoxy-1,4-benzoquinone + H2O + NADP  (cytosol)
   Genes: yak:ACZ76_14990

10. R08773, EC 1.14.13.-
   O2 + 2-Polyprenyl-6-methoxyphenol <=> 2-Polyprenyl-6-methoxy-1,4-benzoquinone + H2O  (cytosol)
   Genes: yak:ACZ76_05140

11. rxn03397_c, EC 2.1.1.201
   2-Octaprenyl-6-methoxy-1,4-benzoquinone + S-Adenosyl-L-methionine => 2-Octaprenyl-3-methyl-6-methoxy-1,4-benzoquinone + S-Adenosyl-homocysteine + H+  (cytosol)
   Genes: yak:ACZ76_10510 or tar:TALC_01106

12. 2-Octaprenyl-3-Methyl-6-Methoxy-1,4-Benzoquinone ,Nadph2:Oxygen Oxidoreductase, EC 1.14.13.-
   NADPH + O2 + 3 H+ + 2-Octaprenyl-3-methyl-6-methoxy-1,4-benzoquinone => 2-Octaprenyl-3-methyl-5-hydroxy-6-methoxy-1,4-benzoquinone + H2O + NADP  (cytosol)
   Genes: yak:ACZ76_14990

13. 4-hydroxy-3-polyprenylbenzoate carboxy-lyase, EC 4.1.1.-
   2-Polyprenylphenol + CO2 <=> H+ + 4-Hydroxy-3-polyprenylbenzoate  (cytosol)
   Genes: yep:YE105_C0266 or yak:ACZ76_02620

14. Polyisopentenylpyrolinate:4-hydroxybenzoate nonaprenyltransferase, EC 2.5.1.-, 2.5.1.39
   Polyprenyl diphosphate + 4-Hydroxybenzoate <=> 4-Hydroxy-3-polyprenylbenzoate + PPi + H+  (cytosol)
   Genes: cbx:Cenrod_0966 or yak:ACZ76_07250

15. Menf, EC 5.4.4.2, 5.4.99.6
   Chorismate <=> Isochorismate  (cytosol)
   Genes: yak:ACZ76_15630

16. Sephchc Synthase, EC 2.2.1.9
   2-Oxoglutarate + H+ + Isochorismate => CO2 + 2-Succinyl-5-enolpyruvyl-6-hydroxy-3-cyclohexene-1-carboxylate  (cytosol)
   Genes: yak:ACZ76_15635

17. 5-Enolpyruvoyl-6-Hydroxy-2-Succinylcyclohex-3-Ene-1-Carboxylate Pyruvate-Lyase [(1R,6R)-6-Hydroxy-2-Succinylcyclohexa-2,4-Diene-1-Carboxylate-Forming], EC 4.2.99.20
   2-Succinyl-5-enolpyruvyl-6-hydroxy-3-cyclohexene-1-carboxylate => SHCHC + Pyruvate  (cytosol)
   Genes: yak:ACZ76_15640 or oac:Oscil6304_1887

18. (1R,6R)-6-hydroxy-2-succinylcyclohexa-2,4-diene-1-carboxylate hydrolyase (2-succinylbenzoate-forming), EC 4.2.1.113
   SHCHC => H2O + Succinylbenzoate  (cytosol)
   Genes: yak:ACZ76_15650

19. O-Succinylbenzoate:CoA ligase (AMP-forming), EC 6.2.1.26
   Succinylbenzoate + ATP + CoA => Succinylbenzoyl-CoA + PPi + AMP + H+  (cytosol)
   Genes: yak:ACZ76_15655

20. Naphthoate Synthase, EC 4.1.3.36
   Succinylbenzoyl-CoA + H+ <=> H2O + 1,4-Dihydroxy-2-naphthoyl-CoA  (cytosol)
   Genes: yak:ACZ76_15645

21. 1,4-dihydroxy-2-naphthoyl-CoA hydrolase, EC 3.1.2.28
   1,4-Dihydroxy-2-naphthoyl-CoA + H2O => 1-4-Dihydroxy-2-naphthoate + CoA + H+  (cytosol)
   Genes: yfr:AW19_1380

22. rxn04673, EC 2.5.1.-
   Phytyl diphosphate + 1-4-Dihydroxy-2-naphthoate => Demethylphylloquinone + CO2 + PPi + 2 H+  (cytosol)
   Genes: yak:ACZ76_09710

23. rxn04674, EC 2.1.1.163
   Demethylphylloquinone + S-Adenosyl-L-methionine => Vitamin K1 + S-Adenosyl-homocysteine + H+  (cytosol)
   Genes: yak:ACZ76_10510 or tar:TALC_01106

24. RXN-2562, EC 2.1.1.95
   delta-Tocopherol + S-Adenosyl-L-methionine => beta-Tocopherol + S-Adenosyl-homocysteine + H+  (cytosol)
   Genes: moc:BB934_00915

25. S-adenosyl-L-methionine:gamma-tocopherol 5-O-methyltransferase, EC 2.1.1.95
   gamma-Tocopherol + S-Adenosyl-L-methionine => Vitamin E + S-Adenosyl-homocysteine + H+  (cytosol)
   Genes: moc:BB934_00915

26. rxn03394, EC 1.14.13.-
   2-Octaprenylphenol + NADPH + O2 + H+ => 2-Octaprenyl-6-hydroxyphenol + H2O + NADP  (cytosol)
   Genes: yak:ACZ76_05135

27. 2-polyprenylphenol,NADPH:oxygen oxidoreductase (6-hydroxylating)
   NADPH + O2 + H+ + 2-Polyprenylphenol <=> H2O + NADP + 3-Polyprenylcatechol  (cytosol)
   Genes: yak:ACZ76_05135

28. chorismate pyruvate-lyase (4-hydroxybenzoate-forming), EC 4.1.3.40
   Chorismate => Pyruvate + 4-Hydroxybenzoate  (cytosol)
   Genes: yak:ACZ76_07255

29. All-Trans-Octaprenyl-Diphosphate:4-Hydroxybenzoate 3-Octaprenyltransferase, EC 2.5.1.-, 2.5.1.39
   4-Hydroxybenzoate + Farnesylfarnesylgeraniol => 3-Octaprenyl-4-hydroxybenzoate + PPi + H+  (cytosol)
   Genes: cbx:Cenrod_0966 or yak:ACZ76_07250

30. 4-Hydroxybenzoyl-CoA hydrolase, EC 3.1.2.23
   4-Hydroxybenzoyl-CoA + H2O => CoA + H+ + 4-Hydroxybenzoate  (cytosol)
   Genes: hja:BST95_18820 or axo:NH44784_015901

31. Tyrosine Transaminase, EC 2.6.1.1, 2.6.1.5, 2.6.1.57
   L-Tyrosine + 2-Oxoglutarate <=> L-Glutamate + p-hydroxyphenylpyruvate  (cytosol)
   Genes: yak:ACZ76_01845 or cku:UL82_00420 or yak:ACZ76_07190 or yak:ACZ76_16615

Subsystem: Ubiquinone and other terpenoid-quinone biosynthesis